Glycosylphosphatidylinositol-anchor biosynthesis in Anopheles sinensis

Class: Glycolipid biosynthesis. Proteins placed by automatic annotation (unreviewed entries).

Other members. Genes: ASIC006060 (A0A084VL22), ASIC006928 (A0A084VN94), ASIC008228 (A0A084VS52), ASIC008246 (A0A084VS67), ASIC009146 (A0A084VUA4), ASIC010002 (A0A084VWH2), ASIC011222 (A0A084VZI4), ASIC012242 (A0A084W2L1), ASIC013317 (A0A084W571), ASIC018747 (A0A084WKG3), ASIC021521 (A0A084WSM0)
